Organism: Cladophialophora bantiana CBS 173.52. Proteins placed by automatic annotation (unreviewed entries).

Other members. Genes: Z519_06163 (A0A0D2HJX0)

Pathway: ergot alkaloid biosynthesis (alkaloid biosynthesis) in Cladophialophora bantiana CBS 173.52.
